Target: Fbxo38
Organism: Rattus norvegicus (translated from human by orthology)
Evidence: text mining, prediction, high-throughput screens or automatic expansion of pathway diagrams; not curated as such by hand
Identifier: D3ZIK8

Text-mined or predicted regulation:
Klf7 induces transcription of Fbxo38 [ExTRI; PMID 24207122]
Transcription factors without a cited paper, each regulates transcription of Fbxo38: A0A8I5ZMQ8, Esr1, Ets1, Foxa1, Gata2, Gata3, Hnf4a, Spi1, Tal1, Tfap2c [PAZAR, DoRothEA confidence D]; A6JCE7, A6JL80, Arid3a, Nr4a1 [ReMap, DoRothEA confidence D]; Foxp1 [HOCOMOCO, PAZAR, DoRothEA confidence C]; Yy1 [ENCODE-proximal]